Organism: Thermoactinomyces vulgaris 2H, genome GCF_005886755.1 (Bacilli); 21 of 21 orthologous groups of one pathway present.

- RpsA, Ribosomal protein S1 (COG0539): FA954_RS08505 (WP_138615011.1, 385 aa)
- RpsB, Ribosomal protein S2 (COG0052): FA954_RS06615 (WP_037997210.1, 242 aa)
- RpsC, Ribosomal protein S3 (COG0092): FA954_RS00365 (WP_037997062.1, 220 aa)
- RpsD, Ribosomal protein S4 or related protein (COG0522): FA954_RS04120 (WP_037995641.1, 200 aa)
- RpsE, Ribosomal protein S5 (COG0098): FA954_RS00310 (WP_037997825.1, 172 aa)
- RpsF, Ribosomal protein S6 (COG0360): FA954_RS01385 (WP_037998208.1, 98 aa)
- RpsG, Ribosomal protein S7 (COG0049): FA954_RS00425 (WP_037997036.1, 156 aa)
- RpsH, Ribosomal protein S8 (COG0096): FA954_RS00325 (WP_037997834.1, 132 aa)
- RpsI, Ribosomal protein S9 (COG0103): FA954_RS00220 (WP_037998380.1, 130 aa)
- RpsJ, Ribosomal protein S10 (COG0051): FA954_RS00400 (WP_037997048.1, 102 aa)
- RpsK, Ribosomal protein S11 (COG0100): FA954_RS00260 (WP_037997801.1, 132 aa)
- RpsL, Ribosomal protein S12 (COG0048): FA954_RS00430 (WP_037997033.1, 137 aa)
- RpsM, Ribosomal protein S13 (COG0099): FA954_RS00265 (WP_037997804.1, 122 aa)
- RpsN, Ribosomal protein S14 (COG0199): FA954_RS00330 (WP_037997836.1, 61 aa)
- RpsO, Ribosomal protein S15P/S13E (COG0184): FA954_RS06830 (WP_037996435.1, 89 aa)
- RpsP, Ribosomal protein S16 (COG0228): FA954_RS06335 (WP_037997307.1, 90 aa)
- RpsQ, Ribosomal protein S17 (COG0186): FA954_RS00350 (WP_037997846.1, 88 aa)
- RpsR, Ribosomal protein S18 (COG0238): FA954_RS01395 (WP_037998203.1, 75 aa)
- RpsS, Ribosomal protein S19 (COG0185): FA954_RS00375 (WP_037997058.1, 93 aa)
- RpsT, Ribosomal protein S20 (COG0268): FA954_RS05095 (WP_037994564.1, 87 aa)
- RpsU, Ribosomal protein S21 (COG0828): FA954_RS05185 (WP_037994530.1, 57 aa)

Pathway or system: Ribosome 30S subunit.
